A KEGG organism pathway
Organism: Bacillus albus (Prokaryotes > Bacteria > Bacilli > Bacillus)
The steps and any description are KEGG's general ones. This genome's genes are matched to them by orthology.

Reaction sequence 1:
1. L-Methionine => S-Adenosyl-L-methionine. Orthophosphate + Diphosphate + S-Adenosyl-L-methionine <=> ATP + L-Methionine + H2O (R00177, EC 2.5.1.6). Catalysed by S-adenosylmethionine synthetase: metK (QRY64_26790).
2. S-Adenosyl-L-methionine => S-Adenosylmethioninamine. S-Adenosyl-L-methionine + H+ <=> S-Adenosylmethioninamine + CO2 (R00178, EC 4.1.1.50). Catalysed by S-adenosylmethionine decarboxylase: speH1 (QRY64_25815), speD (QRY64_28785).
3. S-Adenosylmethioninamine => 5'-Methylthioadenosine. S-Adenosylmethioninamine + Putrescine <=> 5'-Methylthioadenosine + Spermidine (R01920, EC 2.5.1.16). Catalysed by spermidine synthase: QRY64_28780, speE (QRY64_29635).
4. 5'-Methylthioadenosine => 5-Methylthio-D-ribose. 5'-Methylthioadenosine + H2O <=> Adenine + 5-Methylthio-D-ribose (R01401, EC 3.2.2.9). Catalysed by adenosylhomocysteine nucleosidase: QRY64_14880, mtnN (QRY64_24765).
5. 5-Methylthio-D-ribose => S-Methyl-5-thio-D-ribose 1-phosphate. ATP + 5-Methylthio-D-ribose <=> ADP + S-Methyl-5-thio-D-ribose 1-phosphate (R04143, EC 2.7.1.100). Catalysed by 5-methylthioribose kinase: mtnK (QRY64_04295), mtnK (QRY64_23080).
  Alternative to steps 4-5: 5'-Methylthioadenosine => S-Methyl-5-thio-D-ribose 1-phosphate. 5'-Methylthioadenosine + Orthophosphate <=> Adenine + S-Methyl-5-thio-D-ribose 1-phosphate (R01402, EC 2.4.2.28). Catalysed by purine-nucleoside/S-methyl-5'-thioadenosine phosphorylase / adenosine deaminase: pgeF (QRY64_22395).
6. S-Methyl-5-thio-D-ribose 1-phosphate <=> S-Methyl-5-thio-D-ribulose 1-phosphate (R04420, EC 5.3.1.23). Catalysed by methylthioribose-1-phosphate isomerase: mtnA (QRY64_04300), mtnA (QRY64_23075).
7. S-Methyl-5-thio-D-ribulose 1-phosphate => 2,3-Diketo-5-methylthiopentyl-1-phosphate. S-Methyl-5-thio-D-ribulose 1-phosphate <=> 2,3-Diketo-5-methylthiopentyl-1-phosphate + H2O (R07392, EC 4.2.1.109). Catalysed by methylthioribulose-1-phosphate dehydratase: QRY64_09080, QRY64_23105.
8. 2,3-Diketo-5-methylthiopentyl-1-phosphate <=> 2-Hydroxy-3-keto-5-methylthiopentenyl-1-phosphate (R07393, EC 5.3.2.5). Catalysed by 2,3-diketo-5-methylthiopentyl-1-phosphate enolase: mtnW (QRY64_23095).
9. 2-Hydroxy-3-keto-5-methylthiopentenyl-1-phosphate => 1,2-Dihydroxy-5-(methylthio)pent-1-en-3-one. 2-Hydroxy-3-keto-5-methylthiopentenyl-1-phosphate + H2O <=> 1,2-Dihydroxy-5-(methylthio)pent-1-en-3-one + Orthophosphate (R07394, EC 3.1.3.87). Catalysed by 2-hydroxy-3-keto-5-methylthiopentenyl-1-phosphate phosphatase: mtnX (QRY64_23100).
10. 1,2-Dihydroxy-5-(methylthio)pent-1-en-3-one => 4-Methylthio-2-oxobutanoic acid. 1,2-Dihydroxy-5-(methylthio)pent-1-en-3-one + Oxygen <=> 4-Methylthio-2-oxobutanoic acid + Formate (R07364, EC 1.13.11.54). Catalysed by 1,2-dihydroxy-3-keto-5-methylthiopentene dioxygenase: QRY64_23110.
11. 4-Methylthio-2-oxobutanoic acid <=> L-Methionine. L-Glutamine + 4-Methylthio-2-oxobutanoic acid <=> 2-Oxoglutaramate + L-Methionine (R12507, EC 2.6.1.117). Catalysed by L-glutamine---4-(methylsulfanyl)-2-oxobutanoate aminotransferase: QRY64_23090.

Reaction sequence 2 (genes listed for only part of it):
1. L-Aspartate => 4-Phospho-L-aspartate. ATP + L-Aspartate <=> ADP + 4-Phospho-L-aspartate (R00480, EC 2.7.2.4). Catalysed by aspartate kinase: QRY64_11185, dapG (QRY64_21630).
2. 4-Phospho-L-aspartate => L-Aspartate 4-semialdehyde. L-Aspartate 4-semialdehyde + Orthophosphate + NADP+ <=> 4-Phospho-L-aspartate + NADPH + H+ (R02291, EC 1.2.1.11). Catalysed by aspartate-semialdehyde dehydrogenase: QRY64_14435, asd (QRY64_21635).
3. L-Aspartate 4-semialdehyde <=> L-Homoserine. L-Homoserine + NAD+ <=> L-Aspartate 4-semialdehyde + NADH + H+ (R01773, EC 1.1.1.3). Catalysed by homoserine dehydrogenase: QRY64_11965, QRY64_15160, QRY64_29800. Alternatively: L-Homoserine + NADP+ <=> L-Aspartate 4-semialdehyde + NADPH + H+ (R01775, EC 1.1.1.3). Catalysed by homoserine dehydrogenase: QRY64_11965, QRY64_15160, QRY64_29800.
4. L-Homoserine <=> O-Succinyl-L-homoserine. Succinyl-CoA + L-Homoserine <=> CoA + O-Succinyl-L-homoserine (R01777, EC 2.3.1.46). Catalysed by homoserine O-acetyltransferase/O-succinyltransferase: QRY64_26605; homoserine O-succinyltransferase/O-acetyltransferase: metA (QRY64_29805).
5. O-Succinyl-L-homoserine => L-Cystathionine. O-Succinyl-L-homoserine + L-Cysteine <=> L-Cystathionine + Succinate (R03260, EC 2.5.1.48). Catalysed by cystathionine gamma-synthase: metI (QRY64_24200).
6. From the product of step 3: L-Homoserine => O-Phospho-L-homoserine. ATP + L-Homoserine <=> ADP + O-Phospho-L-homoserine (R01771, EC 2.7.1.39). Catalysed by homoserine kinase: thrB (QRY64_11975).
7. O-Phospho-L-homoserine => L-Cystathionine. Reaction R13363. No gene is listed for this step.
8. L-Cystathionine => L-Homocysteine. L-Cystathionine + H2O <=> L-Homocysteine + Ammonia + Pyruvate (R01286, EC 4.4.1.13). Catalysed by cysteine-S-conjugate beta-lyase: metC (QRY64_24205); cysteine-S-conjugate beta-lyase: QRY64_27485.
9. L-Homocysteine => L-Methionine. 5-Methyltetrahydrofolate + L-Homocysteine <=> Tetrahydrofolate + L-Methionine (R00946, EC 2.1.1.13). Catalysed by 5-methyltetrahydrofolate--homocysteine methyltransferase: metH (QRY64_24190); methionine synthase / methylenetetrahydrofolate reductase (NADH): QRY64_24195. Alternatively: 5-Methyltetrahydropteroyltri-L-glutamate + L-Homocysteine <=> Tetrahydropteroyltri-L-glutamate + L-Methionine (R04405, EC 2.1.1.14). Catalysed by 5-methyltetrahydropteroyltriglutamate--homocysteine methyltransferase: metE (QRY64_22920).

Reaction sequence 3:
1. L-Methionine => S-Adenosyl-L-methionine. Reaction R00177 (metK), as in step 1 of reaction sequence 1.
2. S-Adenosyl-L-methionine <=> S-Adenosyl-L-homocysteine (R10404, EC 2.1.1.-). Catalysed by putative AdoMet-dependent methyltransferase: QRY64_24770.
3. S-Adenosyl-L-homocysteine => S-Ribosyl-L-homocysteine. S-Adenosyl-L-homocysteine + H2O <=> S-Ribosyl-L-homocysteine + Adenine (R00194, EC 3.2.2.9). Catalysed by adenosylhomocysteine nucleosidase: QRY64_14880, mtnN.
4. S-Ribosyl-L-homocysteine => L-Homocysteine. S-Ribosyl-L-homocysteine <=> (S)-4,5-Dihydroxypentane-2,3-dione + L-Homocysteine (R01291, EC 4.4.1.21). Catalysed by S-ribosylhomocysteine lyase: luxS (QRY64_26910).
5. L-Homocysteine => L-Cystathionine. O-Acetyl-L-serine + L-Homocysteine <=> L-Cystathionine + Acetate (R10305, EC 2.5.1.134). Catalysed by cystathionine beta-synthase (O-acetyl-L-serine): QRY64_24760.
6. L-Cystathionine <=> L-Cysteine. L-Cystathionine + H2O <=> L-Cysteine + Ammonia + 2-Oxobutanoate (R01001, EC 4.4.1.1). Catalysed by cystathionine gamma-lyase / homocysteine desulfhydrase: QRY64_24755.

Reaction sequence 4:
1. L-Serine <=> O-Acetyl-L-serine. L-Serine + Acetyl-CoA <=> O-Acetyl-L-serine + CoA (R00586, EC 2.3.1.30). Catalysed by serine O-acetyltransferase: cysE (QRY64_02905).
2. O-Acetyl-L-serine + Hydrogen sulfide => L-Cysteine. O-Acetyl-L-serine + Hydrogen sulfide <=> L-Cysteine + Acetate (R00897, EC 2.5.1.47). Catalysed by cysteine synthase: cysK (QRY64_02730), cysK (QRY64_11260), QRY64_16770.

Further reactions:
  L-Methionine => Methanethiol. L-Methionine + H2O <=> Methanethiol + Ammonia + 2-Oxobutanoate (R00654, EC 4.4.1.11). Catalysed by methionine-gamma-lyase: megL (QRY64_26195).
  Methanethiol => L-Methionine. O-Acetyl-L-homoserine + Methanethiol <=> L-Methionine + Acetate (R00651, EC 2.5.1.49). Catalysed by O-acetylhomoserine (thiol)-lyase: QRY64_29810.
  4-Methylthio-2-oxobutanoic acid => L-Methionine. L-Methionine + H2O + Oxygen <=> 4-Methylthio-2-oxobutanoic acid + Ammonia + Hydrogen peroxide (R00648, EC 1.4.3.2). Catalysed by L-amino-acid oxidase: QRY64_11750, QRY64_12210.
  5'-Methylthioadenosine => 5'-S-Methyl-5'-thioinosine. 5'-Methylthioadenosine + H2O <=> 5'-S-Methyl-5'-thioinosine + Ammonia (R09660, EC 3.5.4.31). Catalysed by 5-methylthioadenosine/S-adenosylhomocysteine deaminase: QRY64_11430.
  1,2-Dihydroxy-5-(methylthio)pent-1-en-3-one => 3-(Methylthio)propanoate. 1,2-Dihydroxy-5-(methylthio)pent-1-en-3-one + Oxygen <=> 3-(Methylthio)propanoate + Formate + CO (R07363, EC 1.13.11.53). Catalysed by 1,2-dihydroxy-3-keto-5-methylthiopentene dioxygenase: QRY64_23110.
  L-Homocysteine => L-Methionine. S-Methyl-L-methionine + L-Homocysteine <=> 2 L-Methionine (R11063, EC 2.1.1.10). Catalysed by homocysteine S-methyltransferase: mmuM (QRY64_01995).
  S-Inosyl-L-homocysteine => S-Adenosyl-L-homocysteine. S-Adenosyl-L-homocysteine + H2O <=> S-Inosyl-L-homocysteine + Ammonia (R00193, EC 3.5.4.28). Catalysed by 5-methylthioadenosine/S-adenosylhomocysteine deaminase: QRY64_11430.
  L-Homoserine => O-Acetyl-L-homoserine. Acetyl-CoA + L-Homoserine <=> CoA + O-Acetyl-L-homoserine (R01776, EC 2.3.1.31). Catalysed by homoserine O-acetyltransferase/O-succinyltransferase: QRY64_26605; homoserine O-succinyltransferase/O-acetyltransferase: metA.
  O-Acetyl-L-homoserine => L-Homocysteine. O-Acetyl-L-homoserine + Hydrogen sulfide <=> L-Homocysteine + Acetate (R01287, EC 2.5.1.49). Catalysed by O-acetylhomoserine (thiol)-lyase: QRY64_29810.
  O-Acetyl-L-homoserine => L-Homocysteine. O-Acetyl-L-homoserine + Thiosulfate + Thioredoxin + H+ <=> L-Homocysteine + Sulfite + Thioredoxin disulfide + Acetate (R02026). Catalysed by cystathionine gamma-synthase: metI; O-acetylhomoserine (thiol)-lyase: QRY64_29810.
  O-Acetyl-L-homoserine => L-Cystathionine. O-Acetyl-L-homoserine + L-Cysteine <=> L-Cystathionine + Acetate (R03217, EC 2.5.1.48). Catalysed by cystathionine gamma-synthase: metI.
  O-Succinyl-L-homoserine => 2-Oxobutanoate. O-Succinyl-L-homoserine + H2O <=> 2-Oxobutanoate + Succinate + Ammonia (R00999, EC 2.5.1.48). Catalysed by cystathionine gamma-synthase: metI.
  2-Oxobutanoate <=> (S)-2-Aminobutanoate. (S)-2-Aminobutanoate + 2-Oxoglutarate <=> 2-Oxobutanoate + L-Glutamate (R10991, EC 2.6.1.42). Catalysed by branched-chain amino acid aminotransferase: ilvE (QRY64_09405), ilvE (QRY64_11340).
  O-Succinyl-L-homoserine => L-Homocysteine. O-Succinyl-L-homoserine + Hydrogen sulfide <=> L-Homocysteine + Succinate (R01288, EC 2.5.1.48). Catalysed by cystathionine gamma-synthase: metI.
  L-Cysteine <=> Pyruvate. L-Cysteine + H2O <=> Hydrogen sulfide + Pyruvate + Ammonia (R00782, EC 4.4.1.1, 4.4.1.13). Catalysed by cysteine-S-conjugate beta-lyase: metC; cysteine-S-conjugate beta-lyase: QRY64_27485; cystathionine gamma-lyase / homocysteine desulfhydrase: QRY64_24755.
  3-Sulfino-L-alanine => 3-Sulfinylpyruvate. 3-Sulfino-L-alanine + 2-Oxoglutarate <=> 3-Sulfinylpyruvate + L-Glutamate (R02619, EC 2.6.1.1). Catalysed by aspartate aminotransferase: aspB (QRY64_10140).
  Mercaptopyruvate => 3-Mercaptolactate. 3-Mercaptolactate + NAD+ <=> Mercaptopyruvate + NADH + H+ (R03104, EC 1.1.1.27). Catalysed by L-lactate dehydrogenase: QRY64_11745, QRY64_27290.
  Mercaptopyruvate => Pyruvate. Mercaptopyruvate + Thioredoxin <=> Hydrogen sulfide + Pyruvate + Thioredoxin disulfide (R03105, EC 2.8.1.2). Catalysed by thiosulfate/3-mercaptopyruvate sulfurtransferase: QRY64_10290.
  L-Cysteine <=> Mercaptopyruvate. L-Cysteine + 2-Oxoglutarate <=> Mercaptopyruvate + Glutamate (R00896, EC 2.6.1.1). Catalysed by aspartate aminotransferase: aspB.
  L-Cysteate <=> 3-Sulfopyruvate. L-Cysteate + 2-Oxoglutarate <=> 3-Sulfopyruvate + L-Glutamate (R02433, EC 2.6.1.1). Catalysed by aspartate aminotransferase: aspB.
  L-Cysteine <=> D-Cysteine (R00903, EC 5.1.1.10). Catalysed by amino-acid racemase: QRY64_13410, QRY64_26725.
  D-Cysteine => Pyruvate. D-Cysteine + H2O <=> Hydrogen sulfide + Ammonia + Pyruvate (R01874, EC 4.4.1.15). Catalysed by D-cysteine desulfhydrase: QRY64_18430.
  L-Cystine => Thiocysteine. L-Cystine + H2O <=> Pyruvate + Ammonia + Thiocysteine (R02408, EC 4.4.1.1, 4.4.1.13). Catalysed by cysteine-S-conjugate beta-lyase: metC; cysteine-S-conjugate beta-lyase: QRY64_27485; cystathionine gamma-lyase / homocysteine desulfhydrase: QRY64_24755.
  L-Serine => Dehydroalanine. L-Serine <=> Dehydroalanine + H2O (R00590, EC 4.3.1.17). Catalysed by L-serine dehydratase: sdaAA (QRY64_18695), QRY64_18700, sdaAA (QRY64_23625), sdaAB (QRY64_23630).
  O-Phospho-L-serine <=> 3-Phosphonooxypyruvate. O-Phospho-L-serine + 2-Oxoglutarate <=> 3-Phosphonooxypyruvate + L-Glutamate (R04173, EC 2.6.1.52). Catalysed by phosphoserine aminotransferase: serC (QRY64_18760).
  3-Phosphonooxypyruvate <=> 3-Phospho-D-glycerate. 3-Phospho-D-glycerate + NAD+ <=> 3-Phosphonooxypyruvate + NADH + H+ (R01513, EC 1.1.1.95). Catalysed by D-3-phosphoglycerate dehydrogenase / 2-oxoglutarate reductase: QRY64_18755.
  O-Phospho-L-serine => L-Cysteine. O-Phospho-L-serine + Hydrogen sulfide <=> L-Cysteine + Orthophosphate (R07274, EC 2.5.1.47). Catalysed by cysteine synthase: cysK, QRY64_16770.
  L-Methionine S-oxide => L-Methionine. L-Methionine + Thioredoxin disulfide + H2O <=> L-Methionine S-oxide + Thioredoxin (R02025, EC 1.8.4.14). Catalysed by L-methionine (R)-S-oxide reductase: QRY64_26190.
  (2R)-3-Sulfolactate <=> 3-Sulfopyruvate. (2R)-3-Sulfolactate + NAD+ <=> 3-Sulfopyruvate + NADH + H+ (R07136, EC 1.1.1.37). Catalysed by malate dehydrogenase: mdh (QRY64_25870).

Compounds on the reference map, across all species:
S-Adenosyl-L-methionine; S-Adenosyl-L-homocysteine; Pyruvate; L-Alanine; L-Aspartate; Glutathione; Sulfate; L-Serine; L-Methionine; Sulfite; L-Cysteine; 2-Oxobutanoate; L-Homocysteine; 5'-Methylthioadenosine; 3-Phospho-D-glycerate; L-Homoserine; Hydrogen sulfide; Methanethiol; L-Aspartate 4-semialdehyde; L-Cystine; L-Cysteate; 3-Sulfino-L-alanine; D-Cysteine; Mercaptopyruvate; O-Acetyl-L-serine; O-Phospho-L-serine; O-Acetyl-L-homoserine; O-Succinyl-L-homoserine; S-Adenosylmethioninamine; 4-Methylthio-2-oxobutanoic acid; 1-Aminocyclopropane-1-carboxylate; L-Homocystine; Thiocysteine; Dehydroalanine; L-Cystathionine; (S)-2-Aminobutanoate; L-Methionine S-oxide; 4-Phospho-L-aspartate; 5-Methylthio-D-ribose; N-Formylmethionine; 3-Phosphonooxypyruvate; S-Inosyl-L-homocysteine; S-Ribosyl-L-homocysteine; S-Methyl-5-thio-D-ribose 1-phosphate; S-Methyl-5-thio-D-ribulose 1-phosphate; Nicotianamine; Aminoacyl-L-methionine; S-Glutathionyl-L-cysteine; 3-Sulfinylpyruvate; 3-Sulfopyruvate; 3-Mercaptolactate; S-Sulfo-L-cysteine; Ethylene; 3-(Methylthio)propanoate; Sulfur dioxide; 1-Deoxy-D-xylulose 5-phosphate; HSO3-; (S)-3-Sulfolactate; (2R)-3-Sulfolactate; 1,2-Dihydroxy-5-(methylthio)pent-1-en-3-one; 2,3-Diketo-5-methylthiopentyl-1-phosphate; 2-Hydroxy-3-keto-5-methylthiopentenyl-1-phosphate; N-Acyl-L-homoserine lactone; 5'-S-Methyl-5'-thioinosine; gamma-L-Glutamyl-L-2-aminobutyrate; Ophthalmate; S-Methyl-1-thio-D-xylulose 5-phosphate

The pathway described above: Cysteine and methionine metabolism - Bacillus albus
KEGG pathway balu00270
Class: Metabolism > Amino acid metabolism

Cysteine and methionine are sulfur-containing amino acids. Cysteine is synthesized from serine through different pathways in different organism groups. In bacteria and plants, cysteine is converted from serine (via acetylserine) by transfer of hydrogen sulfide. In animals, methionine-derived homocysteine is used as sulfur source and its condensation product with serine (cystathionine) is converted to cysteine. Cysteine is metabolized to pyruvate in multiple routes. Methionine is an essential amino acid, which animals cannot synthesize. In bacteria and plants, methionine is synthesized from aspartate. S-Adenosylmethionine (SAM), synthesized from methionine and ATP, is a methyl group donor in many important transfer reactions including DNA methylation for regulation of gene expression. SAM may also be used to regenerate methionine in the methionine salvage pathway.

Modules complete in this genome:
  Cysteine biosynthesis, serine => cysteine (M00021)
  Methionine salvage pathway (M00034)
  Methionine biosynthesis, aspartate => homoserine => methionine (M00017)
  Cysteine biosynthesis, methionine => cysteine (M00609)

Related pathways:
  Glycolysis / Gluconeogenesis; Alanine, aspartate and glutamate metabolism; Glycine, serine and threonine metabolism; Valine, leucine and isoleucine biosynthesis; Taurine and hypotaurine metabolism; Glutathione metabolism; Pyruvate metabolism; Propanoate metabolism; Pantothenate and CoA biosynthesis; Terpenoid backbone biosynthesis; Sulfur metabolism
